AGORA2 Dialister invisus DSM 15470: Alanine and aspartate metabolism
Organism: Dialister invisus DSM 15470
8 reactions and 8 genes.

- L-alanine <=> D-alanine in the cytosol. Alanine Racemase (EC 5.1.1.1), encoded by 592028.3.10.peg.
- 2 D-alanine + ATP => ADP + D-Alanyl-D-alanine + H+ + phosphate in the cytosol. D-alanine--D-alanine ligase (EC 6.3.2.4), no gene assigned.
- N-acetyl-L-aspartate(2-) + H2O => Acetate + L-aspartate in the cytosol. N-Acetyl-L-Aspartate Amidohydrolase (EC 3.5.1.15), encoded by g.2571.peg.1011.
- L-aspartate + ATP + L-citrulline => AMP + N(omega)-(L-Arginino)succinate + H+ + Diphosphate in the cytosol. Argininosuccinate Synthase (EC 6.3.4.5), encoded by 592028.3.1762_23.peg.
- N(omega)-(L-Arginino)succinate <=> L-arginine + Fumarate in the cytosol. Argininosuccinate Lyase (EC 4.3.2.1), encoded by 592028.3.1600_25.peg or 592028.3.1763_26.peg.
- L-aspartate => Fumarate + Ammonium in the cytosol. L-aspartase (EC 4.3.1.1), encoded by 592028.3.peg.63.
- 2-Oxoglutarate + L-aspartate <=> L-glutamate + Oxaloacetate in the cytosol. Aspartate Transaminase (EC 2.6.1.1), encoded by 592028.3.790.peg.
- L-asparagine + H2O => L-aspartate + Ammonium in the cytosol. L-Asparagine Amidohydrolase / Cyanoamino Acid Metabolism / Nitrogen Metabolism Ec:3.5.1.1 Ec:3.5.1.38, encoded by 592028.3.920_15.peg.